# Type II diabetes mellitus - Oryctolagus cuniculus (rabbit)
KEGG pathway ocu04930
Organism: Oryctolagus cuniculus (rabbit) (Eukaryotes > Animals > Mammals > Lagomorpha)
Projected from a reference pathway through KEGG orthologs, so not all of it need apply to this organism.
Class: Human Diseases > Endocrine and metabolic disease

Insulin resistance is strongly associated with type II diabetes. "Diabetogenic" factors including FFA, TNFalpha and cellular stress induce insulin resistance through inhibition of IRS1 functions. Serine/threonine phosphorylation, interaction with SOCS, regulation of the expression, modification of the cellular localization, and degradation represent the molecular mechanisms stimulated by them. Various kinases (ERK, JNK, IKKbeta, PKCzeta, PKCtheta and mTOR) are involved in this process. The development of type II diabetes requires impaired beta-cell function. Chronic hyperglycemia has been shown to induce multiple defects in beta-cells. Hyperglycemia has been proposed to lead to large amounts of reactive oxygen species (ROS) in beta-cells, with subsequent damage to cellular components including PDX-1. Loss of PDX-1, a critical regulator of insulin promoter activity, has also been proposed as an important mechanism leading to beta-cell dysfunction. Although there is little doubt as to the importance of genetic factors in type II diabetes, genetic analysis is difficult due to complex interaction among multiple susceptibility genes and between genetic and environmental factors. Genetic studies have therefore given very diverse results. Kir6.2 and IRS are two of the candidate genes. It is known that Kir6.2 and IRS play central roles in insulin secretion and insulin signal transmission, respectively.

[Interactions and regulation (reference wiring, genes placed by orthology)]
ADIPOQ acts indirectly on SLC2A4.
TNF acts indirectly on IKBKB, MAPK10/MAPK9/MAPK8 and MTOR.
MTOR inhibits IRS1 group (IRS1, IRS2, IRS4, 100339305 [IRS3]) by phosphorylation.
IRS1 group activates PIK3CA group (PIK3CA, PIK3CB, PIK3CD, PIK3R3, PIK3R1).
PIK3CA group acts indirectly on SLC2A4, MTOR and PRKCZ.
PRKCZ inhibits IRS1 group by phosphorylation.
MAPK10/MAPK9/MAPK8 inhibits IRS1 group by phosphorylation.
MAPK10/MAPK9/MAPK8 is linked to Fatty acid (relation type not given).
IKBKB inhibits IRS1 group by phosphorylation.
IKBKB is linked to Fatty acid (relation type not given).
SOCS1 group (SOCS1, SOCS2, SOCS3, SOCS4) inhibits IRS1 group and INSR.
INSR activates IRS1 and IRS1 group.
INSR acts indirectly on MAPK1/MAPK3.
IRS1 activates PIK3CA group.
MAPK1/MAPK3 acts indirectly on IRS1 group.
PRKCE/PRKCD inhibits IRS1 group by phosphorylation.
PRKCE/PRKCD is linked to D-Glucose (relation type not given).
ABCC8 is linked to ATP (relation type not given).
ABCC8 acts indirectly on CACNA1A group (CACNA1A, CACNA1B, CACNA1C, CACNA1D, CACNA1E, CACNA1G).
KCNJ11 is linked to ATP and Potassium cation (relation type not given).
KCNJ11 acts indirectly on CACNA1A group.
SLC2A2 is linked to D-Glucose (relation type not given).
HK2 group (HK2, HK1, HK3, HKDC1, GCK, 103351328 [HK], 127488764 [HK]) is linked to D-Glucose (relation type not given).
HK2 group acts indirectly on PKM/PKLR.
PKM/PKLR is linked to Pyruvate (relation type not given).

[Genes]
KCNJ11 (100008648): ATP-sensitive inward rectifier potassium channel 11 [K05004]
PKM (100008676): pyruvate kinase, muscle [K00873; EC 2.7.1.40]
INSR (100008911): insulin receptor [K04527; EC 2.7.10.1]
PRKCD (100008966): protein kinase C delta type isoform X1 [K06068; EC 2.7.11.13]
CACNA1B (100008979): calcium voltage-gated channel subunit alpha1 [K04849]
ADIPOQ (100009027): adiponectin, C1Q and collagen domain containing [K07296]
TNF (100009088): tumor necrosis factor [K03156]
PRKCE (100009103): protein kinase [K18050; EC 2.7.11.13]
CACNA1A (100009265): calcium voltage-gated channel subunit alpha1 [K04344]
CACNA1E (100009403): calcium voltage-gated channel subunit alpha1 E [K04852]
PRKCZ (100009538): protein kinase [K18952; EC 2.7.11.13]
SLC2A4 (100037710): solute carrier family 2 member 4 [K07191]
CACNA1C (100101555): calcium voltage-gated channel subunit alpha1 [K04850]
CACNA1D (100327259): calcium voltage-gated channel subunit alpha1 [K04851]
PIK3CA (100337822): phosphatidylinositol-4,5-bisphosphate 3-kinase catalytic subunit alpha [K00922; EC 2.7.1.153]
MAPK10 (100337999): mitogen-activated protein kinase 10 [K04440; EC 2.7.11.24]
HK2 (100338214): hexokinase 2 [K00844; EC 2.7.1.1]
SLC2A2 (100338918): MFS transporter, SP family, solute carrier family 2 (facilitated glucose transporter), member 2 [K07593]
100339305: insulin receptor substrate 1 [K17445]
SOCS1 (100339386): suppressor of cytokine signaling 1 [K04694]
IRS1 (100339981): insulin receptor substrate 1 [K16172]
HK1 (100340945): hexokinase 1 [K00844; EC 2.7.1.1]
HK3 (100340994): hexokinase 3 [K00844; EC 2.7.1.1]
ABCC8 (100341472): ATP binding cassette subfamily [K05032]
GCK (100341946): glucokinase [K12407; EC 2.7.1.2]
PDX1 (100342588): pancreas/duodenum homeobox protein 1 [K07594]
MAPK9 (100342664): mitogen-activated protein kinase 9 [K04440; EC 2.7.11.24]
HKDC1 (100345105): hexokinase domain containing 1 [K00844; EC 2.7.1.1]
PIK3CB (100345181): phosphatidylinositol-4,5-bisphosphate 3-kinase catalytic subunit beta [K00922; EC 2.7.1.153]
PIK3R3 (100345250): phosphatidylinositol 3-kinase regulatory subunit gamma [K02649]
CACNA1G (100346309): calcium voltage-gated channel subunit alpha1 G [K04854]
MAPK8 (100346929): mitogen-activated protein kinase 8 [K04440; EC 2.7.11.24]
MAPK1 (100347345): mitogen-activated protein kinase 1 [K04371; EC 2.7.11.24]
MAPK3 (100348561): mitogen-activated protein kinase 3 [K04371; EC 2.7.11.24]
PIK3CD (100348663): phosphatidylinositol-4,5-bisphosphate 3-kinase catalytic subunit delta [K00922; EC 2.7.1.153]
SOCS2 (100354019): suppressor of cytokine signaling 2 [K04695]
PKLR (100355056): pyruvate kinase, liver and RBC [K12406; EC 2.7.1.40]
MTOR (100356164): mechanistic target of rapamycin [K07203; EC 2.7.11.1]
IKBKB (100356401): inhibitor of nuclear factor kappa [K07209; EC 2.7.11.10]
SOCS4 (100357417): suppressor of cytokine signaling 4 [K04697]
PIK3R1 (100357841): phosphoinositide-3-kinase regulatory subunit 1 [K02649]
SOCS3 (103346588): suppressor of cytokine signaling 3 [K04696]
IRS2 (103349113): insulin receptor substrate 2 [K07187]
103351328: hexokinase-1-like [K00844; EC 2.7.1.1]
IRS4 (103351932): insulin receptor substrate 4 [K17446]
127488764: hexokinase-1-like [K00844; EC 2.7.1.1]
MAFA (127489876): transcription factor MafA [K07595]

[Compounds on the reference map, across all species]
ATP; Pyruvate; D-Glucose; Calcium cation; Fatty acid; Potassium cation

[Diseases]
Type 2 diabetes mellitus (H00409)

[Related pathways]
Apoptosis; Insulin signaling pathway; Adipocytokine signaling pathway; Maturity onset diabetes of the young

[References]
Stumvoll M et al. Type 2 diabetes: principles of pathogenesis and therapy. Lancet 365:1333-46 (2005) doi:10.1016/S0140-6736(05)61032-X
Gual P et al. Positive and negative regulation of insulin signaling through IRS-1 phosphorylation. Biochimie 87:99-109 (2005) doi:10.1016/j.biochi.2004.10.019
Henquin JC. Triggering and amplifying pathways of regulation of insulin secretion by glucose. Diabetes 49:1751-60 (2000) doi:10.2337/diabetes.49.11.1751
Chandra J et al. Role of apoptosis in pancreatic beta-cell death in diabetes. Diabetes 50 Suppl 1:S44-7 (2001) doi:10.2337/diabetes.50.2007.S44
Kaneto H et al. Oxidative stress, ER stress, and the JNK pathway in type 2 diabetes. J Mol Med 83:429-39 (2005) doi:10.1007/s00109-005-0640-x
Sakai K et al. Mitochondrial reactive oxygen species reduce insulin secretion by pancreatic beta-cells. Biochem Biophys Res Commun 300:216-22 (2003) doi:10.1016/S0006-291X(02)02832-2
Kaneto H et al. Activation of the hexosamine pathway leads to deterioration of pancreatic beta-cell function through the induction of oxidative stress. J Biol Chem 276:31099-104 (2001) doi:10.1074/jbc.M104115200
Matsuoka T et al. Glycation-dependent, reactive oxygen species-mediated suppression of the insulin gene promoter activity in HIT cells. J Clin Invest 99:144-50 (1997) PMID:9011569
Sharma A et al. The reduction of insulin gene transcription in HIT-T15 beta cells chronically exposed to high glucose concentration is associated with the loss of RIPE3b1 and STF-1 transcription factor expression. Mol Endocrinol 9:1127-34 (1995) PMID:7491105
Robertson RP. Chronic oxidative stress as a central mechanism for glucose toxicity in pancreatic islet beta cells in diabetes. J Biol Chem 279:42351-4 (2004) doi:10.1074/jbc.R400019200
Eto K et al. Role of NADH shuttle system in glucose-induced activation of mitochondrial metabolism and insulin secretion. Science 283:981-5 (1999) PMID:9974390
Novelli M et al. Metabolic and functional studies on isolated islets in a new rat model of type 2 diabetes. Mol Cell Endocrinol 175:57-66 (2001) doi:10.1016/S0303-7207(01)00400-2
Yang SN and Berggren PO. Beta-cell CaV channel regulation in physiology and pathophysiology. Am J Physiol Endocrinol Metab 288:E16-28 (2005) doi:10.1152/ajpendo.00042.2004
